Degradation of flavonoids - Clostridium kluyveri DSM 555
KEGG pathway ckl00946
Organism: Clostridium kluyveri DSM 555 (Prokaryotes > Bacteria > Clostridia > Clostridium)
Derived from the reference map by orthology, which does not show that the pathway is active here.
Class: Metabolism > Biosynthesis of other secondary metabolites

[Reactions]
* Eriodictyol => 3-Hydroxyphloretin. Eriodictyol + NADH + H+ <=> 3-Hydroxyphloretin + NAD+ (R13072). Catalysed by flavanone/flavanol-cleaving reductase: CKL_0591.
* Naringenin => Phloretin. Naringenin + NADH + H+ <=> Phloretin + NAD+ (R13073). Catalysed by flavanone/flavanol-cleaving reductase: CKL_0591.
